Pathway: Carotenoid biosynthesis - Undibacterium sp. KW1
KEGG pathway und00906
Organism: Undibacterium sp. KW1 (Prokaryotes > Bacteria > Betaproteobacteria > Undibacterium)
Projected from a reference pathway through KEGG orthologs, so not all of it need apply to this organism.
Class: Metabolism > Metabolism of terpenoids and polyketides

[Reactions]
* Geranylgeranyl diphosphate => Prephytoene diphosphate. 2 Geranylgeranyl diphosphate <=> Diphosphate + Prephytoene diphosphate (R02065, EC 2.5.1.32). Catalysed by 15-cis-phytoene synthase: UNDKW_1932.
* Prephytoene diphosphate => 15-cis-Phytoene. Prephytoene diphosphate <=> Diphosphate + 15-cis-Phytoene (R04218, EC 2.5.1.32). Catalysed by 15-cis-phytoene synthase: UNDKW_1932.
* Prephytoene diphosphate => 15-cis-Phytoene. Prephytoene diphosphate <=> all-trans-Phytoene + Diphosphate (R07270, EC 2.5.1.32). Catalysed by 15-cis-phytoene synthase: UNDKW_1932.

[Compounds on the reference map, across all species]
Geranylgeranyl diphosphate; trans,trans-Farnesyl diphosphate; beta-Carotene; Prephytoene diphosphate; Presqualene diphosphate; all-trans-Phytoene; all-trans-Phytofluene; 15-cis-Phytoene; all-trans-zeta-Carotene; all-trans-Neurosporene; Lycopene; alpha-Carotene; beta-Zeacarotene; gamma-Carotene; Abscisate; Zeaxanthin; Antheraxanthin; Astaxanthin; Canthaxanthin; Capsanthin; Capsorubin; delta-Carotene; Zeinoxanthin; beta-Cryptoxanthin; Echinenone; Lutein; Neoxanthin; Neurosporaxanthin; Torulene; Violaxanthin; Strigol; Phaseic acid; 9'-cis-Neoxanthin; 9-cis-Violaxanthin; Xanthoxin; Xanthoxic acid; Abscisic aldehyde; Abscisic alcohol; 8'-Hydroxyabscisate; 9,9'-dicis-zeta-Carotene; 7,9,7',9'-tetracis-Lycopene; 1'-Hydroxy-gamma-carotene; 1'-Hydroxytorulene; 1'-Hydroxy-gamma-carotene glucoside; 1'-Hydroxy-gamma-carotene glucoside ester; 3,4-Dehydrolycopene; 3,4-Dehydrorhodopin; Anhydrorhodovibrin; Rhodovibrin; Hydroxyspirilloxanthin; Spirilloxanthin; 2-Ketospirilloxanthin; 2,2'-Diketospirilloxanthin; 3,4-Dihydroanhydrorhodovibrin; 3',4'-Dihydrorhodovibrin; 3,4,3',4'-Tetrahydrospirilloxanthin; Chloroxanthin; 3,4-Dihydrospheroidene; Demethylspheroidene; Spheroidene; Hydroxyspheroidene; Spheroidenone; Hydroxyspheroidenone; Chlorobactene; Hydroxychlorobactene; Hydroxychlorobactene glucoside; Hydroxychlorobactene glucoside ester; (2'S)-Deoxymyxol 2'-(2,4-di-O-methyl-alpha-L-fucoside); (3R,2'S)-Myxol 2'-(2,4-di-O-methyl-alpha-L-fucoside); (2'S)-Deoxymyxol 2'-alpha-L-fucoside; (3R,2'S)-Myxol 2'-alpha-L-fucoside; (3S,2'S)-4-Ketomyxol 2'-alpha-L-fucoside; Isorenieratene; 3'-Hydroxyechinenone; 3-Hydroxyechinenone; Phoenicoxanthin; Adonixanthin; Zeaxanthin diglucoside; Abscisic acid glucose ester; Dihydrophaseic acid; alpha-Cryptoxanthin; Thermocryptoxanthin; Thermozeaxanthin; Thermobiszeaxanthin; 4,4'-Diapophytoene; 4,4'-Diaponeurosporene; 4,4'-Diaponeurosporenic acid; Glucosyl-4,4'-diaponeurosporenoate; Staphyloxanthin; Rhodopinal; Rhodopinal glucoside; (2S,2'S)-Oscillol; (2S,2'S)-Oscillol 2,2'-di(alpha-L-fucoside); epsilon-Carotene; R.g.-Keto I; R.g.-Keto III; Thiothece-474; Okenone; Caloxanthin; Nostoxanthin; 7,8-Dihydro-beta-carotene; beta-Isorenieratene; Astaxanthin diester; Strigolactone ABC-rings; 5-Deoxystrigol; 7,9,9'-tricis-Neurosporene; 9,15,9'-tricis-zeta-Carotene; 15,9'-dicis-Phytofluene; 1-Hydroxy-1,2-dihydrolycopene; 4,4'-Diapolycopene; 4,4'-Diapolycopenedial; 4'-Apo-beta,psi-caroten-4'-al; 9-cis-beta-Carotene; 9-cis-10'-Apo-beta-carotenal; Carlactone; 4,4'-Diapolycopene-4,4'-dioate; Dihydroisopentenyldehydrorhodopin; Isopentenyldehydrorhodopin; Dihydrobisanhydrobacterioruberin; 1'-Hydroxy-1',2'-dihydro-beta,psi-caroten-4'-one; Bisanhydrobacterioruberin; Monoanhydrobacterioruberin; Bacterioruberin

[Related pathways]
* Terpenoid backbone biosynthesis
